Protoporphyrin-IX biosynthesis in Clostridium lentum

Class: Porphyrin-containing compound metabolism. Proteins placed by automatic annotation (unreviewed entries).

Sub-pathway: 5-aminolevulinate from L-glutamyl-tRNA(Glu)
Step 1 of 2: glutamyl-tRNA reductase (EC 1.2.1.70). Genes: hemA (H8R92_01735, A0A8I0A7W5)
  (S)-4-amino-5-oxopentanoate + tRNA(Glu) + NADP(+) = L-glutamyl-tRNA(Glu) + NADPH + H(+) [RHEA:12344]
Step 2 of 2: glutamate-1-semialdehyde 2,1-aminomutase (EC 5.4.3.8). Genes: hemL (H8R92_01760, A0A8I0DNI6)
  (S)-4-amino-5-oxopentanoate = 5-aminolevulinate [RHEA:14265]

Sub-pathway: coproporphyrinogen-III from 5-aminolevulinate
Step 1 of 4: porphobilinogen synthase (EC 4.2.1.24). Genes: hemB (H8R92_01755, A0A8I0DMJ6)
  2 5-aminolevulinate = porphobilinogen + 2 H2O + H(+) [RHEA:24064]
